One subsystem of EMBL GEMs Mycoplasma bovis PG45, a genome-scale metabolic model of Mycoplasma bovis PG45: 13 reactions.
The model file names no subsystems; reactions are grouped by the subsystem or pathway that their identifiers have in BiGG, VMH, KEGG or MetaCyc, so a group may be only a fragment of its pathway.

- L-Ascorbate [extracellular space] <=> L-Ascorbate [periplasm]. L-ascorbate transport via diffusion (extracellular to periplasm), no gene assigned.
- Ethanol [extracellular space] <=> Ethanol [periplasm]. Ethanol transport via diffusion (extracellular to periplasm), no gene assigned.
- Fe2+ [extracellular space] <=> Fe2+ [periplasm]. Iron (II) transport via diffusion (extracellular to periplasm), no gene assigned.
- D-Glucose 1-phosphate [extracellular space] <=> D-Glucose 1-phosphate [periplasm]. D-glucose 1-phosphate transport via diffusion, no gene assigned.
- Glycerophosphoglycerol [extracellular space] <=> Glycerophosphoglycerol [periplasm]. Glycerophoglycerol transport via diffusion (extracellular to periplasm), no gene assigned.
- D-Glucose [extracellular space] <=> D-Glucose [periplasm]. Glucose transport via diffusion (extracellular to periplasm), no gene assigned.
- Glycerol [extracellular space] <=> Glycerol [periplasm]. Glycerol transport via diffusion (extracellular to periplasm), no gene assigned.
- H2O [extracellular space] <=> H2O [periplasm]. H2O transport via diffusion (extracellular to periplasm), spontaneous (no gene).
- L-Histidine [extracellular space] <=> L-Histidine [periplasm]. L-histidine transport via diffusion (extracellular to periplasm), no gene assigned.
- Ammonium [extracellular space] <=> Ammonium [periplasm]. Ammonia transport via diffusion (extracellular to periplasm), spontaneous (no gene).
- NMN [extracellular space] <=> NMN [periplasm]. NMN transport via diffusion (extracellular to periplasm), no gene assigned.
- L-Proline [extracellular space] <=> L-Proline [periplasm]. L-proline transport via diffusion (extracellular to periplasm), no gene assigned.
- L-Tryptophan [extracellular space] <=> L-Tryptophan [periplasm]. L-tryptophan transport via diffusion (extracellular to periplasm), no gene assigned.

Subsystem: Transport, Outer Membrane Porin